EMBL GEMs Spiribacter salinus M19 40: Methionine Metabolism
Organism: Spiribacter salinus M19 40
14 reactions and 12 genes.
The model file names no subsystems; reactions are grouped by the subsystem or pathway that their identifiers have in BiGG, VMH, KEGG or MetaCyc, so a group may be only a fragment of its pathway.

1. Cystathionine b-lyase (CYSTL), EC 4.4.1.8
   L-Cystathionine + H2O => L-Homocysteine + Ammonium + Pyruvate  (cytosol)
   Genes: WP_041389950.1

2. Adenosylhomocysteinase (AHCi), EC 3.3.1.1
   S-Adenosyl-L-homocysteine + H2O <=> Adenosine + L-Homocysteine  (cytosol)
   Genes: WP_016352737.1

3. Homocysteine S-methyltransferase (HCYSMT), EC 2.1.1.10
   S-Adenosyl-L-methionine + L-Homocysteine => S-Adenosyl-L-homocysteine + H+ + L-Methionine  (cytosol)
   Genes: WP_016353386.1

4. Cytosine 5 methyltransferase (CYTOM), EC 2.1.1.37
   S-Adenosyl-L-methionine + Cytosine <=> S-Adenosyl-L-homocysteine + H+ + 5-Methylcytosine  (cytosol)

5. Methionine adenosyltransferase (METAT), EC 2.5.1.6
   ATP + H2O + L-Methionine => S-Adenosyl-L-methionine + Phosphate + Diphosphate  (cytosol)
   Genes: WP_016352738.1

6. Methionine g lyase (METGL), EC 4.4.1.11
   H2O + L-Methionine => 2-Oxobutanoate + Ammonium + Methanethiol  (cytosol)
   Genes: WP_016353685.1

7. Methionine oxidation (spontaneous) (METOX1s)
   Hydrogen peroxide + L-Methionine => H2O + L-Methionine Sulfoxide  (cytosol)
   Genes: none (spontaneous)

8. L-methionine-S-oxide reductase (METSOXR1), EC 1.8.4.14
   L-Methionine Sulfoxide + Reduced thioredoxin => H2O + L-Methionine + Oxidized thioredoxin  (cytosol)
   Genes: WP_016352767.1

9. Methionine oxidation 2 (spontaneous) (METOX2s)
   Hydrogen peroxide + L-Methionine => H2O + L-methionine-R-sulfoxide  (cytosol)
   Genes: none (spontaneous)

10. L-methionine-R-sulfoxide reductase (METSOXR2), EC 1.8.4.14
   L-methionine-R-sulfoxide + Reduced thioredoxin => H2O + L-Methionine + Oxidized thioredoxin  (cytosol)
   Genes: WP_016353668.1 or (WP_016353668.1 and WP_016354045.1)

11. Homocysteine Methyltransferase (HCYSMT2), EC 2.1.1.10
   L-Homocysteine + S-Methyl-L-methionine => H+ + 2 L-Methionine  (cytosol)
   Genes: WP_016353386.1

12. Homoserine O trans acetylase (HSERTA), EC 2.3.1.31
   Acetyl-CoA + L-Homoserine <=> Coenzyme A + O Acetyl L homoserine  (cytosol)
   Genes: WP_016353596.1 or (WP_016352724.1 and WP_016352725.1)

13. O acetylhomoserine  thiol  lyase (AHSERL2), EC 2.5.1.49
   Hydrogen sulfide + O Acetyl L homoserine => Acetate + H+ + L-Homocysteine  (cytosol)
   Genes: WP_016354022.1

14. Homoserine O-succinyltransferase (HSST), EC 2.3.1.46
   L-Homoserine + Succinyl-CoA => Coenzyme A + O-Succinyl-L-homoserine  (cytosol)